Pathway: Tyrosine metabolism - Peromyscus maniculatus bairdii (prairie deer mouse)
KEGG pathway pmav00350
Organism: Peromyscus maniculatus bairdii (prairie deer mouse) (Eukaryotes > Animals > Mammals > Rodents)
Projected from a reference pathway through KEGG orthologs, so not all of it need apply to this organism.
Only part of this genome's gene assignments is listed here.
Class: Metabolism > Amino acid metabolism

Catecholamine biosynthesis, tyrosine => dopamine => noradrenaline => adrenaline (module M00042, complete in this genome):
1. L-Tyrosine => 3,4-Dihydroxy-L-phenylalanine. L-Tyrosine + Oxygen <=> 3,4-Dihydroxy-L-phenylalanine + H2O (R00731, EC 1.14.18.1). Catalysed by tyrosinase: Tyr (102911610). Alternatively: Tetrahydrobiopterin + L-Tyrosine + Oxygen <=> 3,4-Dihydroxy-L-phenylalanine + Dihydrobiopterin + H2O (R01815, EC 1.14.16.2). Catalysed by tyrosine 3-monooxygenase: Th (102928804).
2. 3,4-Dihydroxy-L-phenylalanine => Dopamine. 3,4-Dihydroxy-L-phenylalanine <=> Dopamine + CO2 (R02080, EC 4.1.1.28). Catalysed by aromatic-L-amino-acid/L-tryptophan decarboxylase: Ddc (102915114).
3. Dopamine => L-Noradrenaline. Dopamine + 2 Ascorbate + Oxygen <=> L-Noradrenaline + 2 Monodehydroascorbate + H2O (R02535, EC 1.14.17.1). Catalysed by dopamine beta-monooxygenase: Dbh (102916893).
4. L-Noradrenaline => L-Adrenaline. S-Adenosyl-L-methionine + L-Noradrenaline <=> S-Adenosyl-L-homocysteine + L-Adrenaline (R02533, EC 2.1.1.28). Catalysed by phenylethanolamine N-methyltransferase: Pnmt (102910719).

Thyroid hormone biosynthesis, tyrosine => triiodothyronine/thyroxine (module M00043, complete in this genome):
1. L-Tyrosine => 3-Iodo-L-tyrosine. Hydroiodic acid + 3-Iodo-L-tyrosine <=> Iodine + L-Tyrosine (R03539, EC 1.11.1.8). Catalysed by thyroid peroxidase: Tpo (102906133).
2. 3-Iodo-L-tyrosine => 3,5-Diiodo-L-tyrosine. Hydroiodic acid + 3,5-Diiodo-L-tyrosine <=> 3-Iodo-L-tyrosine + Iodine (R03973, EC 1.11.1.8). Catalysed by thyroid peroxidase: Tpo.
3. 3,5-Diiodo-L-tyrosine => Triiodothyronine. 3-Iodo-L-tyrosine + 3,5-Diiodo-L-tyrosine + Hydrogen peroxide <=> Triiodothyronine + Dehydroalanine + 2 H2O (R03953, EC 1.11.1.8). Catalysed by thyroid peroxidase: Tpo.
4. From the product of step 2: 3,5-Diiodo-L-tyrosine => Thyroxine. 2 3,5-Diiodo-L-tyrosine + Hydrogen peroxide <=> Thyroxine + Dehydroalanine + 2 H2O (R03208, EC 1.11.1.8). Catalysed by thyroid peroxidase: Tpo.

Tyrosine degradation, tyrosine => homogentisate (module M00044, partly present):
1. L-Tyrosine => 3-(4-Hydroxyphenyl)pyruvate. L-Tyrosine + 2-Oxoglutarate <=> 3-(4-Hydroxyphenyl)pyruvate + L-Glutamate (R00734, EC 2.6.1.1, 2.6.1.5). Catalysed by tyrosine aminotransferase: Tat (102908098); aspartate aminotransferase, cytoplasmic: Got1 (102908390), Got1l1 (102925857); aspartate aminotransferase, mitochondrial: Got2 (102907019). Alternatively: L-Tyrosine + H2O + Oxygen <=> 3-(4-Hydroxyphenyl)pyruvate + Ammonia + Hydrogen peroxide (R00729, EC 1.4.3.2). Catalysed by L-amino-acid oxidase: 102925807.
2. 3-(4-Hydroxyphenyl)pyruvate => Homogentisate. Reaction R02521.
3. Homogentisate => 4-Maleylacetoacetate. Homogentisate + Oxygen <=> 4-Maleylacetoacetate (R02519, EC 1.13.11.5). Catalysed by homogentisate 1,2-dioxygenase: Hgd (102911557).
4. 4-Maleylacetoacetate <=> 4-Fumarylacetoacetate (R03181, EC 5.2.1.2). Catalysed by maleylacetoacetate isomerase: Gstz1 (102921283).
5. 4-Fumarylacetoacetate => Acetoacetate + Fumarate. Acetoacetate + Fumarate <=> 4-Fumarylacetoacetate + H2O (R01364, EC 3.7.1.2). Catalysed by fumarylacetoacetase: Fah (102923747).

Further reactions:
  3,4-Dihydroxyphenylacetate => Homovanillate. S-Adenosyl-L-methionine + 3,4-Dihydroxyphenylacetate <=> S-Adenosyl-L-homocysteine + Homovanillate (R03304, EC 2.1.1.6). Catalysed by catechol O-methyltransferase: Tomt (102912412), Comt (102924089), 143266790.
  L-Dopachrome <=> 5,6-Dihydroxyindole-2-carboxylate (R03673, EC 5.3.3.12). Catalysed by dopachrome tautomerase: Dct (102922963).
  5,6-Dihydroxyindole-2-carboxylate => 5,6-Indolequinone-2-carboxylic acid. 2 5,6-Dihydroxyindole-2-carboxylate + Oxygen <=> 2 5,6-Indolequinone-2-carboxylic acid + 2 H2O (R08965, EC 1.14.18.-). Catalysed by tyrosinase-related protein 1: Tyrp1 (102905392).
  5,6-Dihydroxyindole => Indole-5,6-quinone. 2 5,6-Dihydroxyindole + Oxygen <=> 2 Indole-5,6-quinone + 2 H2O (R04884, EC 1.14.18.1). Catalysed by tyrosinase: Tyr.
  L-Tyrosine => Tyramine. L-Tyrosine <=> Tyramine + CO2 (R00736, EC 4.1.1.28). Catalysed by aromatic-L-amino-acid/L-tryptophan decarboxylase: Ddc.
  Tyramine => 4-Hydroxyphenylacetaldehyde. Tyramine + H2O + Oxygen <=> 4-Hydroxyphenylacetaldehyde + Ammonia + Hydrogen peroxide (R02382, EC 1.4.3.21, 1.4.3.4). Catalysed by monoamine oxidase: Maob (102906186); primary-amine oxidase: Aoc2 (102910821), Aoc3 (102911346).
  3-Fumarylpyruvate => Pyruvate + Fumarate. 3-Fumarylpyruvate + H2O <=> Fumarate + Pyruvate (R01085, EC 3.7.1.5). Catalysed by acylpyruvate hydrolase: Fahd1 (102920670).
  L-Tyrosine => Dopaquinone. 3,4-Dihydroxy-L-phenylalanine + L-Tyrosine + Oxygen <=> Dopaquinone + 3,4-Dihydroxy-L-phenylalanine + H2O (R02078, EC 1.14.18.1). Catalysed by tyrosinase: Tyr.
  3-(4-Hydroxyphenyl)pyruvate <=> 2-Hydroxy-3-(4-hydroxyphenyl)propenoate (R03342, EC 5.3.2.1). Catalysed by phenylpyruvate tautomerase: Mif (102919084).
  Dopamine => 3,4-Dihydroxyphenylacetaldehyde. Dopamine + H2O + Oxygen <=> 3,4-Dihydroxyphenylacetaldehyde + Ammonia + Hydrogen peroxide (R04300, EC 1.4.3.21, 1.4.3.4). Catalysed by monoamine oxidase: Maob; primary-amine oxidase: Aoc2, Aoc3.
  Dopamine => 3-Methoxytyramine. S-Adenosyl-L-methionine + Dopamine <=> S-Adenosyl-L-homocysteine + 3-Methoxytyramine (R04301, EC 2.1.1.6). Catalysed by catechol O-methyltransferase: Tomt, Comt, 143266790.
  3-Methoxytyramine => 3-Methoxy-4-hydroxyphenylacetaldehyde. 3-Methoxytyramine + H2O + Oxygen <=> 3-Methoxy-4-hydroxyphenylacetaldehyde + Hydrogen peroxide + Ammonia (R04890, EC 1.4.3.4). Catalysed by monoamine oxidase: Maob.
  L-Noradrenaline => 3,4-Dihydroxymandelaldehyde. L-Noradrenaline + H2O + Oxygen <=> 3,4-Dihydroxymandelaldehyde + Ammonia + Hydrogen peroxide (R02532, EC 1.4.3.4). Catalysed by monoamine oxidase: Maob.
  3,4-Dihydroxymandelate <=> 3-Methoxy-4-hydroxymandelate. S-Adenosyl-L-methionine + 3,4-Dihydroxymandelate <=> S-Adenosyl-L-homocysteine + 3-Methoxy-4-hydroxymandelate (R04887, EC 2.1.1.6). Catalysed by catechol O-methyltransferase: Tomt, Comt, 143266790.
  L-Noradrenaline => L-Normetanephrine. S-Adenosyl-L-methionine + L-Noradrenaline <=> S-Adenosyl-L-homocysteine + L-Normetanephrine (R02534, EC 2.1.1.6). Catalysed by catechol O-methyltransferase: Tomt, Comt, 143266790.
  L-Normetanephrine => 3-Methoxy-4-hydroxyphenylglycolaldehyde. L-Normetanephrine + H2O + Oxygen <=> 3-Methoxy-4-hydroxyphenylglycolaldehyde + Ammonia + Hydrogen peroxide (R04893, EC 1.4.3.4). Catalysed by monoamine oxidase: Maob.
  L-Adrenaline => 3,4-Dihydroxymandelaldehyde. L-Adrenaline + H2O + Oxygen <=> 3,4-Dihydroxymandelaldehyde + Methylamine + Hydrogen peroxide (R02919, EC 1.4.3.4). Catalysed by monoamine oxidase: Maob.
  L-Adrenaline => L-Metanephrine. S-Adenosyl-L-methionine + L-Adrenaline <=> S-Adenosyl-L-homocysteine + L-Metanephrine (R02920, EC 2.1.1.6). Catalysed by catechol O-methyltransferase: Tomt, Comt, 143266790.
  L-Metanephrine => 3-Methoxy-4-hydroxyphenylglycolaldehyde. L-Metanephrine + H2O + Oxygen <=> 3-Methoxy-4-hydroxyphenylglycolaldehyde + Hydrogen peroxide + Methylamine (R04894, EC 1.4.3.4). Catalysed by monoamine oxidase: Maob.
  3,4-Dihydroxyphenylethyleneglycol <=> 3,4-Dihydroxymandelaldehyde. 3,4-Dihydroxyphenylethyleneglycol + NAD+ <=> 3,4-Dihydroxymandelaldehyde + NADH + H+ (R04880, EC 1.1.1.1). Catalysed by S-(hydroxymethyl)glutathione dehydrogenase / alcohol dehydrogenase: 102917102; alcohol dehydrogenase 1/7: Adh7 (102918311); alcohol dehydrogenase 6: 102917683; alcohol dehydrogenase 4: 102916796.
  3,4-Dihydroxyphenylethyleneglycol => 3-Methoxy-4-hydroxyphenylethyleneglycol. S-Adenosyl-L-methionine + 3,4-Dihydroxyphenylethyleneglycol <=> S-Adenosyl-L-homocysteine + 3-Methoxy-4-hydroxyphenylethyleneglycol (R04881, EC 2.1.1.6). Catalysed by catechol O-methyltransferase: Tomt, Comt, 143266790.

Modules complete in this genome:
  Thyroid hormone biosynthesis, tyrosine => triiodothyronine/thyroxine (M00043)
  Catecholamine biosynthesis, tyrosine => dopamine => noradrenaline => adrenaline (M00042)
